Amino acid metabolism > biosynthesis > aspartate family > aspartate-derived amino acids > bifunctional homoserine dehydrogenase and aspartate kinase
Anthoceros agrestis, MapMan bin assignment (PLAZA 5.0)

Identifier: 4.1.2.2.4
Parent bin: Amino acid metabolism > biosynthesis > aspartate family > aspartate-derived amino acids

Genes assigned to this bin (1):
- AagrBONN_evm.TU.Sc2ySwM_117.4081
